Organism: Novosphingobium resinovorum. Proteins placed by automatic annotation (unreviewed entries).

Member: 3-hydroxyisobutyrate dehydrogenase (EC 1.1.1.31). Genes: BES08_01525 (A0A1D8A0I1)
  3-hydroxy-2-methylpropanoate + NAD(+) = 2-methyl-3-oxopropanoate + NADH + H(+) [RHEA:17681]

Pathway: L-valine degradation (amino-acid degradation) in Novosphingobium resinovorum.
